A KEGG organism pathway
Organism: Methanobacterium alkalithermotolerans (Prokaryotes > Archaea > Methanobacteriota > Methanobacterium)
Derived from the reference map by orthology, which does not show that the pathway is active here.

[Reactions]
  Phosphatidylserine => Phosphatidylethanolamine. Phosphatidylserine <=> Phosphatidylethanolamine + CO2 (R02055, EC 4.1.1.65). Catalysed by phosphatidylserine decarboxylase: HYG87_04375.
  sn-Glycero-3-phosphocholine => sn-Glycerol 3-phosphate + Choline. sn-Glycero-3-phosphocholine + H2O <=> Choline + sn-Glycerol 3-phosphate (R01030, EC 3.1.4.46). Catalysed by glycerophosphoryl diester phosphodiesterase: HYG87_08615.
  Glycerone phosphate => sn-Glycerol 1-phosphate. sn-Glycerol 1-phosphate + NAD+ <=> Glycerone phosphate + NADH + H+ (R05679, EC 1.1.1.261). Catalysed by glycerol-1-phosphate dehydrogenase [NAD(P)+]: HYG87_09670.
  sn-Glycerol 1-phosphate => 3-(O-Geranylgeranyl)-sn-glycerol 1-phosphate. Geranylgeranyl diphosphate + sn-Glycerol 1-phosphate <=> Diphosphate + 3-(O-Geranylgeranyl)-sn-glycerol 1-phosphate (R04158, EC 2.5.1.41). Catalysed by phosphoglycerol geranylgeranyltransferase: HYG87_00325.
  3-(O-Geranylgeranyl)-sn-glycerol 1-phosphate => 2,3-Bis-(O-geranylgeranyl)-sn-glycerol 1-phosphate. Geranylgeranyl diphosphate + 3-(O-Geranylgeranyl)-sn-glycerol 1-phosphate <=> Diphosphate + 2,3-Bis-(O-geranylgeranyl)-sn-glycerol 1-phosphate (R04520, EC 2.5.1.42). Catalysed by geranylgeranylglycerol-phosphate geranylgeranyltransferase: HYG87_03390, HYG87_04605.
  2,3-Bis-(O-geranylgeranyl)-sn-glycerol 1-phosphate => CDP-2,3-bis-(O-geranylgeranyl)-sn-glycerol. CTP + 2,3-Bis-(O-geranylgeranyl)-sn-glycerol 1-phosphate <=> Diphosphate + CDP-2,3-bis-(O-geranylgeranyl)-sn-glycerol (R08966, EC 2.7.7.67). Catalysed by CDP-2,3-bis-(O-geranylgeranyl)-sn-glycerol synthase: HYG87_03495.
  CDP-2,3-bis-(O-geranylgeranyl)-sn-glycerol => 2,3-Bis-(O-geranylgeranyl)-sn-glycero-1-phospho-L-serine. CDP-2,3-bis-(O-geranylgeranyl)-sn-glycerol + L-Serine <=> CMP + 2,3-Bis-(O-geranylgeranyl)-sn-glycero-1-phospho-L-serine (R10255, EC 2.7.8.38). Catalysed by archaetidylserine synthase: HYG87_04370.
  2,3-Bis-(O-geranylgeranyl)-sn-glycerol 1-phosphate => 2,3-Bis-(O-phytanyl)-sn-glycerol 1-phosphate. 2,3-Bis-(O-phytanyl)-sn-glycerol 1-phosphate + 8 NAD+ <=> 2,3-Bis-(O-geranylgeranyl)-sn-glycerol 1-phosphate + 8 NADH + 8 H+ (R10325, EC 1.3.1.101). Catalysed by digeranylgeranylglycerophospholipid reductase: HYG87_07945, HYG87_10880.
  2,3-Bis-(O-geranylgeranyl)-sn-glycerol 1-phosphate => 2,3-Bis-(O-phytanyl)-sn-glycerol 1-phosphate. 2,3-Bis-(O-phytanyl)-sn-glycerol 1-phosphate + 8 NADP+ <=> 2,3-Bis-(O-geranylgeranyl)-sn-glycerol 1-phosphate + 8 NADPH + 8 H+ (R10326, EC 1.3.1.101). Catalysed by digeranylgeranylglycerophospholipid reductase: HYG87_07945, HYG87_10880.
  2,3-Bis-(O-geranylgeranyl)-sn-glycerol 1-phosphate => 2,3-Bis-(O-phytanyl)-sn-glycerol 1-phosphate. 2,3-Bis-(O-phytanyl)-sn-glycerol 1-phosphate + Acceptor <=> 2,3-Bis-(O-geranylgeranyl)-sn-glycerol 1-phosphate + Reduced acceptor (R10331, EC 1.3.7.11). Catalysed by digeranylgeranylglycerophospholipid reductase: HYG87_07945, HYG87_10880.
  Glycerone phosphate => sn-Glycerol 1-phosphate. sn-Glycerol 1-phosphate + NADP+ <=> Glycerone phosphate + NADPH + H+ (R05680, EC 1.1.1.261). Catalysed by glycerol-1-phosphate dehydrogenase [NAD(P)+]: HYG87_09670.
  sn-Glycero-3-phosphoethanolamine => Ethanolamine + sn-Glycerol 3-phosphate. sn-Glycero-3-phosphoethanolamine + H2O <=> Ethanolamine + sn-Glycerol 3-phosphate (R01470, EC 3.1.4.46). Catalysed by glycerophosphoryl diester phosphodiesterase: HYG87_08615.
  CDP-diacylglycerol + Phosphatidylglycerol => Cardiolipin. Phosphatidylglycerol + CDP-diacylglycerol <=> Cardiolipin + CMP (R02030, EC 2.7.8.41). Catalysed by cardiolipin synthase (CMP-forming): HYG87_02515.

The pathway described above: Glycerophospholipid metabolism - Methanobacterium alkalithermotolerans
KEGG pathway meme00564
Class: Metabolism > Lipid metabolism
